MapMan bin: transport > ABC transporters and multidrug resistance systems;protein > synthesis > elongation;protein > synthesis > ribosome biogenesis > export from nucleus
Species: Chlamydomonas reinhardtii
Database: MapMan bin assignment (MapMan 3, JGI v5.5)
Parent bin: transport > ABC transporters and multidrug resistance systems;protein > synthesis > elongation;protein > synthesis > ribosome biogenesis

Genes assigned to this bin (1):
- CHLRE_04g222700v5 (uncharacterized protein)
